# RNA polymerase - Undibacterium sp. KW1
KEGG pathway und03020
Organism: Undibacterium sp. KW1 (Prokaryotes > Bacteria > Betaproteobacteria > Undibacterium)
Derived from the reference map by orthology, which does not show that the pathway is active here.
Only part of this genome's gene assignments is listed here.
Class: Genetic Information Processing > Transcription

Genes
  rpoA (UNDKW_0487): DNA-directed RNA polymerase subunit alpha [K03040; EC 2.7.7.6]
  rpoB (UNDKW_0346): DNA-directed RNA polymerase subunit beta [K03043; EC 2.7.7.6]
  rpoC (UNDKW_0347): DNA-directed RNA polymerase subunit beta' [K03046; EC 2.7.7.6]
  rpoZ (UNDKW_2261): DNA-directed RNA polymerase subunit omega [K03060; EC 2.7.7.6]
